Organism: Komagataeibacter saccharivorans. Proteins placed by automatic annotation (unreviewed entries).

Sub-pathway: sn-glycerol 3-phosphate from glycerol
Step 1 of 1: glycerol kinase (EC 2.7.1.30). Genes: glpK (CD178_02817, A0A347WFC0)
  glycerol + ATP = sn-glycerol 3-phosphate + ADP + H(+) [RHEA:21644]

Pathway: glycerol degradation via glycerol kinase pathway (polyol metabolism) in Komagataeibacter saccharivorans.
